MapMan bin: Protein translocation > nucleus > nucleocytoplasmic transport > nuclear pore complex (NPC) > outer ring > scaffold nucleoporin (NUP133)
Species: Lactuca sativa
Database: MapMan bin assignment (PLAZA 5.0)
Identifier: 23.5.1.1.1.3
Parent bin: Protein translocation > nucleus > nucleocytoplasmic transport > nuclear pore complex (NPC) > outer ring

Genes assigned to this bin (1):
- Lsat_1_v5_gn_9_104801
